Organism: Sus scrofa

Inferred computationally, by protein orthology, from the curated human pathway; names of forms and residue numbers follow that pathway's proteins.

Steps, following the curated links (steps without a link are placed after those that make their inputs):

Step 1. TGFBR3(1-783) binds to TGFB1,TGFB2
Equation: TGFBR3(21-851) + TGFB1,TGFB2 → TGFBR3(1-783):TGFB1,TGFB2
Compartment: extracellular region
Where:
  TGFB1,TGFB2 = any of TGFB1, TGFB2
  TGFBR3(1-783):TGFB1,TGFB2 = complex of TGFBR3(21-851), TGFB1,TGFB2
Evidence (PubMed): 8106553
Follows, from another pathway: TGFBR3_mem cleavage by MMPs

Step 2. TGFB1,TGFB2 bind TGFBR3
Equation: TGFB1,TGFB2 [extracellular region] + TGFBR3 [plasma membrane] → TGFB1,TGFB2:TGFBR3 [plasma membrane]
Negative regulators: TGFBR3(1-783):TGFB1,TGFB2 [extracellular region]
Where:
  TGFB1,TGFB2:TGFBR3 = complex of TGFB1,TGFB2, TGFBR3
Evidence (PubMed): 11278442
Follows, from another pathway: TGFBR3 translocation to plasma membrane
Next: step 3, step 7

Step 3. TGFBR3 complex binds to TGFBR2
Equation: TGFB1,TGFB2:TGFBR3 + TGFBR2 → TGFB1,TGFB2:TGFBR3:TGFBR2
Compartment: plasma membrane
Where:
  TGFB1,TGFB2:TGFBR3:TGFBR2 = complex of TGFB1,TGFB2:TGFBR3, TGFBR2
Evidence (PubMed): 8391934, 11323414
Next: step 4

Step 4. TGFBR3 phosphorylation by TGFBR2 complex
Equation: TGFB1,TGFB2:TGFBR3:TGFBR2 [plasma membrane] + ATP [cytosol] → ADP [cytosol] + TGFB1,TGFB2:pTGFBR3:TGFBR2 [plasma membrane]
Enzyme or catalyst: TGFB1:TGFBR2:TGFBR1 [plasma membrane], protein serine/threonine kinase activity (active unit: TGFBR2) (EC 2.7.11.-)
Where:
  TGFB1,TGFB2:pTGFBR3:TGFBR2 = complex of TGFB1,TGFB2, TGFBR3, TGFBR2
  TGFB1:TGFBR2:TGFBR1 = complex of Dimeric TGFB1, TGFBR1 homodimer, TGFBR2 homodimer
  Dimeric TGFB1 = complex of 2 TGFB1
  TGFBR1 homodimer = complex of 2 TGFBR1
  TGFBR2 homodimer = complex of 2 TGFBR2
Evidence (PubMed): 12958365
Next: step 5

Step 5. TGFBR3 binding to ARRB1/2
Equation: ARRB [cytosol] + TGFB1,TGFB2:pTGFBR3:TGFBR2 [plasma membrane] → pTGFBR3-complex:ARRB [plasma membrane]
Where:
  ARRB = any of ARRB1, ARRB2
  pTGFBR3-complex:ARRB = complex of ARRB, TGFB1,TGFB2:pTGFBR3:TGFBR2
Evidence (PubMed): 12958365
Next: step 6

Step 6. Endocytosis of TGFBR3:ARRB complex
Equation: pTGFBR3-complex:ARRB [plasma membrane] → pTGFBR3-complex:ARBB_endo [endocytic vesicle membrane]
Where:
  pTGFBR3-complex:ARBB_endo = complex of ARRB2, TGFB1,TGFB2:pTGFBR3:TGFBR2, ARRB1
Evidence (PubMed): 12958365

Step 7. TGFBR3 binding to GIPC1
Equation: GIPC1 [cytoplasm] + TGFB1,TGFB2:TGFBR3 [plasma membrane] → TGFB1,TGFB2:TGFBR3:GIPC1 [cytoplasmic side of plasma membrane]
Where:
  TGFB1,TGFB2:TGFBR3:GIPC1 = complex of GIPC1, TGFB1,TGFB2:TGFBR3
Evidence (PubMed): 11546783

Step 8. TGFBR3 degradation
Equation: TGFBR3 → (degraded)
Compartment: plasma membrane
Negative regulators: TGFB1,TGFB2:TGFBR3:GIPC1 [cytoplasmic side of plasma membrane]
Evidence (PubMed): 11546783
Follows, from another pathway: TGFBR3 translocation to plasma membrane

Participating genes (8): ARRB1, ARRB2, GIPC1, TGFB1, TGFB2, TGFBR1, TGFBR2, TGFBR3

These steps make up the pathway: TGFBR3 regulates TGF-beta signaling
Reactome R-SSC-9839389

Parent pathway: Signaling by TGFBR3

Evidence (PubMed): 8106553, 8391934, 11323414